Pathway: Propanoate metabolism - Bacillus megaterium NBRC 15308 = ATCC 14581
KEGG pathway bmeg00640
Organism: Bacillus megaterium NBRC 15308 = ATCC 14581 (Prokaryotes > Bacteria > Bacilli > Priestia)
Projected from a reference pathway through KEGG orthologs, so not all of it need apply to this organism.
Class: Metabolism > Carbohydrate metabolism

## Propanoyl-CoA metabolism, propanoyl-CoA => succinyl-CoA (module M00741, partly present)
(1) Propanoyl-CoA => (S)-Methylmalonyl-CoA. ATP + Propanoyl-CoA + HCO3- <=> ADP + Orthophosphate + (S)-Methylmalonyl-CoA (R01859, EC 6.4.1.3). Catalysed by propionyl-CoA carboxylase beta subunit: BG04_1343.
(2) (S)-Methylmalonyl-CoA <=> (R)-Methylmalonyl-CoA. (R)-Methylmalonyl-CoA <=> (S)-Methylmalonyl-CoA (R02765, EC 5.1.99.1). Catalysed by methylmalonyl-CoA/ethylmalonyl-CoA epimerase: mce (BG04_1344).
(3) (R)-Methylmalonyl-CoA <=> Succinyl-CoA (R00833, EC 5.4.99.2). Catalysed by methylmalonyl-CoA mutase: BG04_1353, BG04_1354.

## Further reactions
- Propanoyl-CoA <=> Propenoyl-CoA. Electron-transferring flavoprotein + Propanoyl-CoA <=> Reduced electron-transferring flavoprotein + Propenoyl-CoA (R04432, EC 1.3.8.1). Catalysed by butyryl-CoA dehydrogenase: BG04_2176.
- 3-Oxopropanoate => Acetyl-CoA. 3-Oxopropanoate + CoA + NAD+ <=> Acetyl-CoA + CO2 + NADH + H+ (R00705, EC 1.2.1.18, 1.2.1.27). Catalysed by malonate-semialdehyde dehydrogenase (acetylating) / methylmalonate-semialdehyde dehydrogenase: mmsA (BG04_1335), mmsA (BG04_2784), mmsA (BG04_3971).
- 3-Oxopropanoate => Acetyl-CoA. 3-Oxopropanoate + CoA + NADP+ <=> Acetyl-CoA + CO2 + NADPH + H+ (R00706, EC 1.2.1.18). Catalysed by malonate-semialdehyde dehydrogenase (acetylating) / methylmalonate-semialdehyde dehydrogenase: mmsA.
- Oxaloacetate + Propanoyl-CoA <=> 2-Methylcitrate. 2-Methylcitrate + CoA <=> Propanoyl-CoA + Oxaloacetate + H2O (R00931, EC 2.3.3.5). Catalysed by 2-methylcitrate synthase: citZ (BG04_1761).
- (Z)-But-2-ene-1,2,3-tricarboxylate <=> (2S,3R)-3-Hydroxybutane-1,2,3-tricarboxylate. (2S,3R)-3-Hydroxybutane-1,2,3-tricarboxylate <=> (Z)-But-2-ene-1,2,3-tricarboxylate + H2O (R04425, EC 4.2.1.99). Catalysed by aconitate hydratase A / 2-methylisocitrate dehydratase: acnA (BG04_5008).
- (2S,3R)-3-Hydroxybutane-1,2,3-tricarboxylate <=> Succinate. (2S,3R)-3-Hydroxybutane-1,2,3-tricarboxylate <=> Pyruvate + Succinate (R00409, EC 4.1.3.30). Catalysed by isocitrate/methylisocitrate lyase: aceA (BG04_2926).
- Propanoyl-CoA <=> Propionyladenylate. Propionyladenylate + CoA <=> AMP + Propanoyl-CoA (R00926, EC 6.2.1.1). Catalysed by acetyl-CoA synthetase: BG04_1802, BG04_4837.
- Propionyladenylate <=> Propanoate. ATP + Propanoate <=> Diphosphate + Propionyladenylate (R01354, EC 6.2.1.1). Catalysed by acetyl-CoA synthetase: BG04_1802, BG04_4837.
- Propanoyl phosphate <=> Propanoyl-CoA. Propanoyl-CoA + Orthophosphate <=> Propanoyl phosphate + CoA (R00921, EC 2.3.1.8). Catalysed by phosphate acetyltransferase: pta (BG04_2196).
- Thiamin diphosphate + 2-Oxobutanoate => 2-(alpha-Hydroxypropyl)thiamine diphosphate. 2-Oxobutanoate + Thiamin diphosphate <=> 2-(alpha-Hydroxypropyl)thiamine diphosphate + CO2 (R10996, EC 1.2.4.4). Catalysed by 2-oxoisovalerate dehydrogenase E1 component subunit alpha: bfmBAA (BG04_1357); 2-oxoisovalerate dehydrogenase E1 component subunit beta: bfmBAB (BG04_1356).
- 2-(alpha-Hydroxypropyl)thiamine diphosphate + Enzyme N6-(lipoyl)lysine <=> Enzyme N6-(S-propyldihydrolipoyl)lysine + Thiamin diphosphate (R10997, EC 1.2.4.4). Catalysed by 2-oxoisovalerate dehydrogenase E1 component subunit alpha: bfmBAA; 2-oxoisovalerate dehydrogenase E1 component subunit beta: bfmBAB.
- Enzyme N6-(S-propyldihydrolipoyl)lysine => Enzyme N6-(dihydrolipoyl)lysine + Propanoyl-CoA. Propanoyl-CoA + Enzyme N6-(dihydrolipoyl)lysine <=> CoA + Enzyme N6-(S-propyldihydrolipoyl)lysine (R10998, EC 2.3.1.168). Catalysed by 2-oxoisovalerate dehydrogenase E2 component (dihydrolipoyl transacylase): BG04_1355.
- Enzyme N6-(dihydrolipoyl)lysine => Enzyme N6-(lipoyl)lysine. Enzyme N6-(dihydrolipoyl)lysine + NAD+ <=> Enzyme N6-(lipoyl)lysine + NADH + H+ (R07618, EC 1.8.1.4). Catalysed by dihydrolipoyl dehydrogenase: lpdA (BG04_1358), lpdA (BG04_3643), lpdA (BG04_4215).
- Propanoate <=> Propanoyl phosphate. ATP + Propanoate <=> ADP + Propanoyl phosphate (R01353, EC 2.7.2.1). Catalysed by acetate kinase: ackA (BG04_1784).
- Propenoyl-CoA => Propanoyl-CoA. Propanoyl-CoA + NADP+ <=> Propenoyl-CoA + NADPH + H+ (R00919, EC 1.3.1.-). Catalysed by acrylyl-CoA reductase (NADPH): BG04_2832.
- beta-Alanine <=> 3-Oxopropanoate. beta-Alanine + 2-Oxoglutarate <=> 3-Oxopropanoate + L-Glutamate (R00908, EC 2.6.1.19). Catalysed by 4-aminobutyrate aminotransferase: BG04_3236, BG04_3358, BG04_4746; 4-aminobutyrate aminotransferase / (S)-3-amino-2-methylpropionate transaminase / 5-aminovalerate transaminase: gabT (BG04_997).
- Acetyl-CoA => Malonyl-CoA. ATP + Acetyl-CoA + HCO3- <=> ADP + Orthophosphate + Malonyl-CoA (R00742, EC 6.4.1.2). Catalysed by acetyl-CoA carboxylase, biotin carboxylase subunit: BG04_1208, accC (BG04_1378), accC (BG04_4866); acetyl-CoA carboxylase carboxyl transferase subunit alpha: accA (BG04_1766); acetyl-CoA carboxylase carboxyl transferase subunit beta: accD (BG04_1767); acetyl-CoA carboxylase biotin carboxyl carrier protein: yngHB (BG04_1207), accB (BG04_1379), accB (BG04_4867).
- (S)-Methylmalonate semialdehyde => Propanoyl-CoA. (S)-Methylmalonate semialdehyde + CoA + NAD+ <=> Propanoyl-CoA + CO2 + NADH + H+ (R00935, EC 1.2.1.27). Catalysed by malonate-semialdehyde dehydrogenase (acetylating) / methylmalonate-semialdehyde dehydrogenase: mmsA.
- Succinate <=> Succinyl-CoA. ATP + Succinate + CoA <=> ADP + Orthophosphate + Succinyl-CoA (R00405, EC 6.2.1.5). Catalysed by succinyl-CoA synthetase alpha subunit: sucD (BG04_1121); succinyl-CoA synthetase beta subunit: sucC (BG04_1122).
- 2-Hydroxybutanoic acid <=> 2-Oxobutanoate. 2-Hydroxybutanoic acid + NAD+ <=> 2-Oxobutanoate + NADH + H+ (R01000, EC 1.1.1.27). Catalysed by L-lactate dehydrogenase: BG04_2814.
- Glycerone phosphate => Methylglyoxal. Glycerone phosphate <=> Methylglyoxal + Orthophosphate (R01016, EC 4.2.3.3). Catalysed by methylglyoxal synthase: mgsA (BG04_3679).
- (S)-Lactaldehyde <=> Methylglyoxal. (S)-Lactaldehyde + NADP+ <=> Methylglyoxal + NADPH + H+ (R02260, EC 1.1.1.283). Catalysed by methylglyoxal/glyoxal reductase: BG04_3206, BG04_3350.
